Protein biosynthesis > organelle machinery > mitochondrial ribosome biogenesis > small ribosomal subunit proteome > component uS5m
Solanum lycopersicum, MapMan bin assignment (MapMan store resource 539)

Identifier: 17.6.1.3.4
Parent bin: Protein biosynthesis > organelle machinery > mitochondrial ribosome biogenesis > small ribosomal subunit proteome

Genes assigned to this bin (1):
- LOC101251434 (uncharacterized LOC101251434)
